Organism: Alligator sinensis. Proteins placed by automatic annotation (unreviewed entries).

Sub-pathway: L-methionine from L-homocysteine (MetH route)
Step 1 of 1: methionine synthase (EC 2.1.1.13). Genes: MTR (A0A1U7RE83)
  (6S)-5-methyl-5,6,7,8-tetrahydrofolate + L-homocysteine = (6S)-5,6,7,8-tetrahydrofolate + L-methionine [RHEA:11172]

Not placed at a step:
Other members. Genes: LOC102378363 (A0A1U7RCY2)

Pathway: L-methionine biosynthesis via de novo pathway (amino-acid biosynthesis) in Alligator sinensis.
